Target: Tmem45b
Organism: Mus musculus (translated from human by orthology)
Evidence: text mining, prediction, high-throughput screens or automatic expansion of pathway diagrams; not curated as such by hand
Identifier: Q8VCZ2
Protein name: Transmembrane protein 45B

Text-mined or predicted regulation:
- Stat1 regulates transcription of Tmem45b [PAZAR, DoRothEA confidence D; PMID 17558387]
- Transcription factors without a cited paper, each regulates transcription of Tmem45b: Cebpa, Ctcf, Egr1, Ets1, Fos, Gata2, Runx1, Tfap2c, Tp53 [PAZAR, DoRothEA confidence D]; Ep300, Nfya, Nfyb, Tal1 [ENCODE-distal]; Esr1 [ENCODE-proximal, PAZAR, DoRothEA confidence D]; Foxa1, Gata3, Hnf4a [ARACNe-GTEx, PAZAR, DoRothEA confidence D]; Nr1h2, Sox9 [ReMap, DoRothEA confidence D]